S-adenosylmethioninamine biosynthesis in Smittium simulii

Class: Amine and polyamine biosynthesis. Proteins placed by automatic annotation (unreviewed entries).

Other members. Genes: BB561_002414 (A0A2T9YQI0)
